Pathway: Glycerolipid metabolism - Pseudomonas nunensis
KEGG pathway pnb00561
Organism: Pseudomonas nunensis (Prokaryotes > Bacteria > other Gammaproteobacteria > Pseudomonas)
Projected from a reference pathway through KEGG orthologs, so not all of it need apply to this organism.
Only part of this genome's gene assignments is listed here.
Class: Metabolism > Lipid metabolism

[Acylglycerol degradation (module M00098, partly present)]
1) Triacylglycerol => 1,2-Diacyl-sn-glycerol. Triacylglycerol + H2O <=> 1,2-Diacyl-sn-glycerol + Fatty acid (R02250, EC 3.1.1.3). Catalysed by triacylglycerol lipase: NK667_24280.
2) 1,2-Diacyl-sn-glycerol => 1-Acylglycerol. 1,2-Diacyl-sn-glycerol + H2O <=> 1-Acylglycerol + Fatty acid (R02687, EC 3.1.1.3). Catalysed by triacylglycerol lipase: NK667_24280.
3) 1-Acylglycerol => Glycerol. Reaction R01351.

[Further reactions]
- sn-Glycerol 3-phosphate => 1-Acyl-sn-glycerol 3-phosphate. sn-Glycerol 3-phosphate + Acyl-CoA <=> 1-Acyl-sn-glycerol 3-phosphate + CoA (R00851, EC 2.3.1.15). Catalysed by glycerol-3-phosphate O-acyltransferase: plsB (NK667_21705).
- Glycerol => sn-Glycerol 3-phosphate. ATP + Glycerol <=> ADP + sn-Glycerol 3-phosphate (R00847, EC 2.7.1.30). Catalysed by glycerol kinase: glpK (NK667_01585).
- Acyl phosphate + sn-Glycerol 3-phosphate => 1-Acyl-sn-glycerol 3-phosphate. Acyl phosphate + sn-Glycerol 3-phosphate <=> 1-Acyl-sn-glycerol 3-phosphate + Orthophosphate (R12241, EC 2.3.1.275). Catalysed by acyl phosphate:glycerol-3-phosphate acyltransferase: plsY (NK667_30375).
- D-Glyceraldehyde <=> D-Glycerate. D-Glyceraldehyde + NAD+ + H2O <=> D-Glycerate + NADH + H+ (R01752, EC 1.2.1.3). Catalysed by aldehyde dehydrogenase (NAD+): NK667_09900, NK667_11075.
- D-Glycerate => 2-Phospho-D-glycerate. D-Glycerate + ATP <=> 2-Phospho-D-glycerate + ADP (R08572, EC 2.7.1.165). Catalysed by glycerate 2-kinase: NK667_10220; glycerate 2-kinase: NK667_18975.
- Glycerol <=> D-Glyceraldehyde. Glycerol + NADP+ <=> D-Glyceraldehyde + NADPH + H+ (R01041, EC 1.1.1.2). Catalysed by alcohol dehydrogenase (NADP+): NK667_07175.
- Acyl-[acyl-carrier protein] => Acyl phosphate. Acyl-[acyl-carrier protein] + Orthophosphate <=> Acyl phosphate + Acyl-carrier protein (R12240, EC 2.3.1.274). Catalysed by phosphate acyltransferase: plsX (NK667_03555).
